# Amino acid metabolism > aspartate group amino acid biosynthesis > asparagine > glutamine-dependent asparagine synthetase

Organism: Spirodela polyrhiza
Source: MapMan bin assignment (MapMan store resource 545)

Genes assigned to this bin (2):
- spipo2g0042500
- spipo23g0036600

Identifier: 4.2.1.1
Parent bin: Amino acid metabolism > aspartate group amino acid biosynthesis > asparagine
